Organism: Phyllostachys edulis
Source: MapMan bin assignment (PLAZA 5.0)

Genes assigned to this bin (2):
- PH02Gene30075
- PH02Gene25315

MapMan bin: Protein homeostasis > protein quality control > ER Quality Control (ERQC) machinery > BiP chaperone system > ERdj3B-BiP-SDF2 chaperone complex > co-chaperone component ERdj3a
Identifier: 19.1.1.2.1.2
Parent bin: Protein homeostasis > protein quality control > ER Quality Control (ERQC) machinery > BiP chaperone system > ERdj3B-BiP-SDF2 chaperone complex
